Minicystis-rosea (paromita98/RECONSTRUCTION-OF-GENOME-SCALE-METABOLIC-MODEL): NAD salvage pathway I (PNC VI cycle)
Organism: Minicystis rosea
11 reactions and 3 genes.

- H2O + NAD → 2 H+ + AMP + Nicotinamide ribonucleotide in the cytosol. NAD+ phosphohydrolase (EC 3.6.1.22), encoded by NZ_CP016211_1_2247476_2246742. KEGG R00103; MetaNetX MNXR101861.
- ATP + Nicotinamide ribonucleotide ⇌ NAD + PPi in the cytosol. ATP:nicotinamide-nucleotide adenylyltransferase (EC 2.7.7.18), no gene assigned. KEGG R00137; MetaNetX MNXR95841.
- H2O + NADP → Nicotinamide + ADPribose 2'-phosphate in the cytosol. NADP+ glycohydrolase (EC 3.2.2.14, 3.2.2.6), no gene assigned.
- H2O + Nicotinamide → NH3 + Niacin in the cytosol. Nicotinamide amidohydrolase (EC 3.5.1.19), no gene assigned. KEGG R01268; MetaNetX MNXR101977.
- PRPP + Niacin → PPi + Nicotinate ribonucleotide in the cytosol. Nicotinate D-ribonucleotide:diphosphate phosphoribosyltransferase (EC 6.3.4.21, 2.4.2.11), encoded by NZ_CP016211_1_5520843_5519584.
- ATP + Nicotinate ribonucleotide ⇌ PPi + Deamido-NAD in the cytosol. ATP:nicotinamide-nucleotide adenylyltransferase (EC 2.7.7.18), no gene assigned. KEGG R03005; MetaNetX MNXR101978.
- NH3 + ATP + Deamido-NAD → 2 H+ + NAD + AMP + PPi in the cytosol. deamido-NAD+:ammonia ligase (AMP-forming) (EC 6.3.5.1), encoded by NZ_CP016211_1_10761219_10762934. KEGG R00189; MetaNetX MNXR101897.
- H2O + ATP + L-Glutamine + Deamido-NAD → 2 H+ + NAD + L-Glutamate + AMP + PPi in the cytosol. Deamido-NAD+:L-glutamine amido-ligase (AMP-forming) (EC 6.3.5.1), encoded by NZ_CP016211_1_10761219_10762934. KEGG R00257; MetaNetX MNXR97678.
- H2O + Deamido-NAD → 2 H+ + AMP + Nicotinate ribonucleotide in the cytosol. Deamino-NAD+ nucleotidohydrolase (EC 3.6.1.22), encoded by NZ_CP016211_1_2247476_2246742. KEGG R03004; MetaNetX MNXR97624.
- H2O + ATP + PRPP + Niacin → H+ + ADP + Phosphate + PPi + Nicotinate ribonucleotide in the cytosol. nicotinic acid mononucleotide pyrophosphorylase (EC 6.3.4.21, 2.4.2.11), encoded by NZ_CP016211_1_5520843_5519584. KEGG R01724; MetaNetX MNXR101909.
- H2O + NAD → H+ + Nicotinamide + ADPribose in the cytosol. NAD+ glycohydrolase (EC 3.2.2.14, 3.2.2.6), no gene assigned. KEGG R00102; MetaNetX MNXR101888.